Pentose phosphate pathway in Pantoea ananatis LMG 20103

Genome GCF_000025405.2 (Gammaproteobacteria); 6 of 8 orthologous groups present.

- Zwf, Glucose-6-phosphate dehydrogenase (COG0364; EC 1.1.1.49): PANA_RS11130 (WP_013026068.1, 491 aa), PANA_RS20425 (WP_013027851.1, 456 aa)
- Gnd, 6-phosphogluconate dehydrogenase (COG0362; EC 1.1.1.44): PANA_RS12580 (WP_019106514.1, 469 aa)
- Rpe, Ribulose-5-phosphate 3-epimerase (COG0036; EC 5.1.3.1): PANA_RS14175 (WP_014605304.1, 230 aa), PANA_RS18595 (WP_014594778.1, 227 aa)
- RpiA, Ribose 5-phosphate isomerase A (COG0120; EC 5.3.1.6): PANA_RS16215 (WP_014605122.1, 219 aa)
- TktA, Transketolase (COG0021; EC 2.2.1.1): PANA_RS14115 (WP_013026656.1, 666 aa), PANA_RS16260 (WP_013027077.1, 664 aa)
- TalB, Transaldolase (COG0176; EC 2.2.1.2): PANA_RS03410 (WP_013024554.1, 317 aa), PANA_RS04300 (WP_013024723.1, 222 aa), PANA_RS14110 (WP_014594257.1, 316 aa)
Not found in this genome: Pgl (COG0363), RpiB (COG0698)
